(R)-pantothenate biosynthesis in Mixta tenebrionis

Class: Cofactor biosynthesis. Proteins placed by automatic annotation (unreviewed entries).

Sub-pathway: (R)-pantoate from 3-methyl-2-oxobutanoate
Step 1 of 2: 3-methyl-2-oxobutanoate hydroxymethyltransferase (EC 2.1.2.11). Genes: panB (FKM52_05250, A0A506VEW3)
  (6R)-5,10-methylene-5,6,7,8-tetrahydrofolate + 3-methyl-2-oxobutanoate + H2O = 2-dehydropantoate + (6S)-5,6,7,8-tetrahydrofolate [RHEA:11824]
Step 2 of 2: 2-dehydropantoate 2-reductase (EC 1.1.1.169). Genes: panE (FKM52_13855, A0A506V604)
  (R)-pantoate + NADP(+) = 2-dehydropantoate + NADPH + H(+) [RHEA:16233]

Sub-pathway: beta-alanine from L-aspartate
Step 1 of 1: aspartate 1-decarboxylase (EC 4.1.1.11). Genes: panD (FKM52_05240, A0A506VD17)
  L-aspartate + H(+) = beta-alanine + CO2 [RHEA:19497]

Sub-pathway: (R)-pantothenate from (R)-pantoate and beta-alanine
Step 1 of 1: pantoate--beta-alanine ligase (AMP-forming) (EC 6.3.2.1). Genes: panC (FKM52_05245, A0A506VE87)
  (R)-pantoate + beta-alanine + ATP = (R)-pantothenate + AMP + diphosphate + H(+) [RHEA:10912]
